Pathway: Tyrosine metabolism - Thermococcus aggregans
KEGG pathway tagg00350
Organism: Thermococcus aggregans (Prokaryotes > Archaea > Methanobacteriota > Thermococcus)
The steps and any description are KEGG's general ones. This genome's genes are matched to them by orthology.
Only part of this genome's gene assignments is listed here.
Class: Metabolism > Amino acid metabolism

## Reactions
  L-Tyrosine => Tyramine. L-Tyrosine <=> Tyramine + CO2 (R00736, EC 4.1.1.25). Catalysed by tyrosine decarboxylase / aspartate 1-decarboxylase: mfnA (NF865_00760).
